Organism: Actinomadura bangladeshensis. Proteins placed by automatic annotation (unreviewed entries).

Other members. Genes: E1284_37480 (A0A4R4NBN6), E1284_22910 (A0A4R4NWU3), E1284_21135 (A0A4R4NY43)

Pathway: protein glycosylation (protein modification) in Actinomadura bangladeshensis.
